Acidipropionibacterium jensenii JS279
=====================================

Carbohydrate-active enzymes of this genome, by CAZy family (locus or protein name [GenBank protein]).
Taxonomy ID: 1749
Lineage: cellular organisms; Bacteria; Bacillati; Actinomycetota; Actinomycetes; Propionibacteriales; Propionibacteriaceae; Acidipropionibacterium
Glycoside Hydrolases (GH) in 32 proteins; GlycosylTransferases (GT) in 34 proteins; Carbohydrate Esterases (CE) in 4 proteins; Carbohydrate-Binding Modules (CBM) in 5 proteins

GH1
  C0Z11_00970 [AZZ41094.1]
GH2
  C0Z11_11025 [AZZ42732.1]
  C0Z11_00045 [AZZ40946.1]
GH3
  C0Z11_07790 [AZZ42204.1]
  C0Z11_05680 [AZZ41850.1]
  C0Z11_08260 [AZZ42279.1]
GH4
  C0Z11_12415 [AZZ42968.1]
GH13
  C0Z11_00835 [AZZ41069.1]
  C0Z11_05845 [AZZ41875.1]
  C0Z11_06975 [AZZ42064.1]
  C0Z11_02760 (TreY) [AZZ41384.1]
GH20
  C0Z11_06730 [AZZ42025.1]
GH25
  C0Z11_00870 [AZZ41075.1]
GH29
  C0Z11_13105 [AZZ43083.1]
GH31
  C0Z11_00850 [AZZ41072.1]
  C0Z11_12480 [AZZ42977.1]
GH32
  C0Z11_06940 [AZZ42058.1]
  C0Z11_00885 [AZZ41078.1]
GH36
  C0Z11_10760 [AZZ42685.1]
  C0Z11_12450 [AZZ42973.1]
GH65
  C0Z11_06960 [AZZ43302.1]
  C0Z11_00895 [AZZ41080.1]
GH77
  C0Z11_10250 (MalQ) [AZZ42597.1]
GH78
  C0Z11_02605 [AZZ41360.1]
GH81
  C0Z11_07745 [AZZ42195.1]
GH112
  C0Z11_06710 (GnpA) [AZZ42021.1]
GH171
  C0Z11_12400 [AZZ42965.1]
GH184
  C0Z11_04840 [AZZ43251.1]
GT2
  C0Z11_03245 [AZZ41460.1]
  C0Z11_07705 [AZZ42187.1]
  C0Z11_07755 [AZZ42197.1]
  C0Z11_02650 (fragment) [AZZ41368.1]
  C0Z11_10300 [AZZ42605.1]
  C0Z11_08080 [AZZ42252.1]
  C0Z11_02655 (fragment) [AZZ41369.1]
  C0Z11_09145 [AZZ42418.1]
  C0Z11_10325 [AZZ42609.1]
GT4
  C0Z11_11950 [AZZ42893.1]
  C0Z11_02635 [AZZ41365.1]
  C0Z11_11815 [AZZ42868.1]
  C0Z11_02700 [AZZ41376.1]
  C0Z11_08045 [AZZ42245.1]
  C0Z11_11855 [AZZ43410.1]
  C0Z11_02695 [AZZ41375.1]
  C0Z11_08035 [AZZ42243.1]
  C0Z11_07865 [AZZ42215.1]
  C0Z11_02720 [AZZ41377.1]
  C0Z11_10875 (fragment) [AZZ43397.1]
  C0Z11_10750 [AZZ42683.1]
  C0Z11_08050 [AZZ42246.1]
  C0Z11_11865 [AZZ42877.1]
  C0Z11_04870 [AZZ43252.1]
  C0Z11_05075 [AZZ41756.1]
GT20
  C0Z11_06365 [AZZ41958.1]
GT28
  C0Z11_05465 (MurG) [AZZ41817.1]
GT35
  C0Z11_06980 [AZZ42065.1]
GT39
  C0Z11_04135 [AZZ41604.1]
GT51
  C0Z11_11970 [AZZ42896.1]
  C0Z11_01465 [AZZ41174.1]
GT119
  C0Z11_05460 (FtsW) [AZZ43271.1]
  C0Z11_02560 [AZZ41353.1]
GTnc
  C0Z11_08095 [AZZ42255.1]
CE4
  C0Z11_02890 [AZZ41402.1]
  C0Z11_07895 [AZZ42220.1]
CE7
  C0Z11_01750 [AZZ41221.1]
CE9
  C0Z11_03890 [AZZ41563.1]
CBM48+GH13
  C0Z11_02755 (TreZ) [AZZ41383.1]
  C0Z11_06985 (GlgX) [AZZ42066.1]
  C0Z11_06970 [AZZ42063.1]
  C0Z11_01045 [AZZ41104.1]
CBM50+CBM50
  C0Z11_00545 [AZZ41019.1]